L-leucine biosynthesis in Pseudoxanthomonas spadix BD-a59

Class: Amino-acid biosynthesis. Proteins placed by automatic annotation (unreviewed entries).

Sub-pathway: L-leucine from 3-methyl-2-oxobutanoate
Step 1 of 4: 2-isopropylmalate synthase (EC 2.3.3.13). Genes: leuA (DSC_13705, G7UTD9)
  3-methyl-2-oxobutanoate + acetyl-CoA + H2O = (2S)-2-isopropylmalate + CoA + H(+) [RHEA:21524]
Step 2 of 4: 3-isopropylmalate dehydratase (EC 4.2.1.33). Genes: DSC_13715 (G7UTE1), DSC_13725 (G7UTE3)
  (2R,3S)-3-isopropylmalate = (2S)-2-isopropylmalate [RHEA:32287]
Step 3 of 4: 3-isopropylmalate dehydrogenase (EC 1.1.1.85). Genes: leuB (DSC_13730, G7UTE4)
  (2R,3S)-3-isopropylmalate + NAD(+) = 4-methyl-2-oxopentanoate + CO2 + NADH [RHEA:32271]
Step 4 of 4: branched-chain-amino-acid transaminase (EC 2.6.1.42). Genes: DSC_12995 (G7US35)
  L-leucine + 2-oxoglutarate = 4-methyl-2-oxopentanoate + L-glutamate [RHEA:18321]
  L-isoleucine + 2-oxoglutarate = (S)-3-methyl-2-oxopentanoate + L-glutamate [RHEA:24801]
  L-valine + 2-oxoglutarate = 3-methyl-2-oxobutanoate + L-glutamate [RHEA:24813]
